Organism: Arabidopsis thaliana
Source: MapMan bin assignment (Mercator4 X4, Ensembl Plants 39)

Genes assigned to this bin (2):
- ABCB23 (ABC transporter of the mitochondrion 1)
- ABCB24 (ABC transporter of the mitochondrion 2)

MapMan bin: Coenzyme metabolism > iron-sulfur cluster assembly machineries > mitochondrial ISC system > export machinery > ATM-type transport component
Identifier: 7.11.2.3.1
Parent bin: Coenzyme metabolism > iron-sulfur cluster assembly machineries > mitochondrial ISC system > export machinery
